# FoxO signaling pathway - Echinops telfairi (small Madagascar hedgehog)
KEGG pathway etf04068
Organism: Echinops telfairi (small Madagascar hedgehog) (Eukaryotes > Animals > Mammals > other Eutheria)
Genes are placed on KEGG's reference pathway by orthology. The organism may not use every step.
Class: Environmental Information Processing > Signal transduction

The forkhead box O (FOXO) family of transcription factors regulates the expression of genes in cellular physiological events including apoptosis, cell-cycle control, glucose metabolism, oxidative stress resistance, and longevity. A central regulatory mechanism of FOXO proteins is phosphorylation by the serine-threonine kinase Akt/protein kinase B (Akt/PKB), downstream of phosphatidylinositol 3-kinase (PI3K), in response to insulin or several growth factors. Phosphorylation at three conserved residues results in the export of FOXO proteins from the nucleus to the cytoplasm, thereby decreasing expression of FOXO target genes. In contrast, the stress-activated c-Jun N-terminal kinase (JNK) and the energy sensing AMP-activated protein kinase (AMPK), upon oxidative and nutrient stress stimuli phosphorylate and activate FoxOs. Aside from PKB, JNK and AMPK, FOXOs are regulated by multiple players through several post-translational modifications, including phosphorylation, but also acetylation, methylation and ubiquitylation.

[Interactions and regulation (reference wiring, genes placed by orthology)]
- TGFB1/TGFB2/TGFB3 activates TGFBR1/TGFBR2.
- TGFBR1/TGFBR2 activates SMAD3.
- ADP activates STK11.
- STK11 activates PRKAA1 group (PRKAA1, PRKAA2, PRKAB2, PRKAB1, PRKAG1, PRKAG2, PRKAG3) and FOXO1 group (FOXO1, FOXO3, FOXO4, FOXO6) by phosphorylation.
- PRKAA1 group activates FOXO1 group by phosphorylation.
- AMP activates STK11.
- SMAD4 activates SMAD3.
- MAPK8/MAPK9/MAPK10 activates FOXO1 group by phosphorylation.
- STK4 activates FOXO1 group by phosphorylation.
- NLK inhibits FOXO1 group by phosphorylation.
- IGF1 activates IGF1R.
- IGF1R activates IRS1/IRS2/IRS4.
- IRS1/IRS2/IRS4 activates PIK3CD group (PIK3CD, PIK3CA, PIK3CB, PIK3R1, PIK3R2, 101657368 [PIK3R1_2_3]).
- PIK3CD group activates Phosphatidylinositol-3,4,5-trisphosphate.
- Phosphatidylinositol-3,4,5-trisphosphate activates PDPK1.
- PDPK1 activates CHUK/IKBKB, AKT2/AKT1/AKT3 and SGK1/SGK2/101653188 [SGK3] by phosphorylation.
- SGK1/SGK2/101653188 [SGK3] inhibits FOXO1 group by phosphorylation.
- AKT2/AKT1/AKT3 activates CHUK/IKBKB by phosphorylation.
- AKT2/AKT1/AKT3 inhibits FOXO1 group by phosphorylation.
- CHUK/IKBKB inhibits FOXO1 group by phosphorylation.
- INS activates INSR.
- INSR activates IRS1/IRS2/IRS4.
- SETD7 inhibits FOXO1 group by methylation.
- L-Glutamate activates GRM1.
- GRM1 binds HOMER1/HOMER2/HOMER3 and AGAP2.
- HOMER1/HOMER2/HOMER3 indirectly activates PIK3CD group.
- AGAP2 indirectly activates PIK3CD group.
- IL6/123522712 [IL6] indirectly activates STAT3.
- STAT3 activates FOXO1 group.
- IL10 indirectly activates STAT3.
- 101639185 [CSNK1E] activates FOXO1 group by phosphorylation.
- MAPK11 group (MAPK11, MAPK12, MAPK14, MAPK13) activates FOXO1 group by phosphorylation.
- CDK2 inhibits FOXO1 group by phosphorylation.
- PRMT1 activates FOXO1 group by methylation.
- USP7 inhibits FOXO1 group.
- FOXO1 group induces expression of CCNB1 group (CCNB1, CCNB2, CCNB3, 101659025 [CCNB1]), CCND1/CCND2, CCNG2, 101653356 [CDKN2B], CDKN2D, CDKN1A, CDKN1B, RBL2, PLK1 group (PLK1, PLK2, PLK3, PLK4), GADD45A/GADD45B/GADD45G, BCL2L11, TNFSF10, BCL6, BNIP3, ATG12, GABARAPL1 group (GABARAPL1, GABARAP, GABARAPL2, 101653429 [GABARAP]), CAT, SOD2, ATM, PCK2/PCK1, G6PC3/G6PC2/G6PC1, IL7R, S1PR1, RAG1/RAG2 and FBXO25/FBXO32.
- EGF activates EGFR.
- EGFR activates GRB2.
- GRB2 activates SOS2/SOS1.
- SOS2/SOS1 activates HRAS group (HRAS, KRAS, NRAS, 101649328 [NRAS]).
- HRAS group activates BRAF/RAF1/ARAF.
- BRAF/RAF1/ARAF activates MAP2K1/MAP2K2 by phosphorylation.
- MAP2K1/MAP2K2 activates MAPK3/MAPK1 by phosphorylation.
- MAPK3/MAPK1 inhibits FOXO1 group by phosphorylation.

[Genes]
- PIK3CD (101640675): phosphatidylinositol 4,5-bisphosphate 3-kinase catalytic subunit delta isoform [K00922; EC 2.7.1.153]
- PIK3CA (101641853): phosphatidylinositol 4,5-bisphosphate 3-kinase catalytic subunit alpha isoform [K00922; EC 2.7.1.153]
- PIK3CB (101654217): phosphatidylinositol 4,5-bisphosphate 3-kinase catalytic subunit beta isoform [K00922; EC 2.7.1.153]
- G6PC3 (101642368): glucose-6-phosphatase 3 [K01084; EC 3.1.3.9]
- G6PC2 (101643287): LOW QUALITY PROTEIN: glucose-6-phosphatase 2 [K01084; EC 3.1.3.9]
- G6PC1 (101661828): glucose-6-phosphatase catalytic subunit 1 [K01084; EC 3.1.3.9]
- PCK2 (101640119): phosphoenolpyruvate carboxykinase [GTP], mitochondrial [K01596; EC 4.1.1.32]
- PCK1 (101652483): phosphoenolpyruvate carboxykinase, cytosolic [GTP] [K01596; EC 4.1.1.32]
- CDK2 (101642843): cyclin-dependent kinase 2 isoform X2 [K02206; EC 2.7.11.22]
- PIK3R1 (101655654): phosphatidylinositol 3-kinase regulatory subunit alpha isoform X1 [K02649]
- 101657368: phosphoinositide-3-kinase regulatory subunit alpha/beta/delta [K02649]
- PIK3R2 (101659995): phosphatidylinositol 3-kinase regulatory subunit beta [K02649]
- HRAS (101663997): GTPase HRas isoform X1 [K02833]
- SOS2 (101646109): son of sevenless homolog 2 [K03099]
- SOS1 (101649001): son of sevenless homolog 1 isoform X1 [K03099]
- CAT (101653165): catalase [K03781; EC 1.11.1.6]
- SKP2 (101646103): S-phase kinase-associated protein 2 [K03875]
- S1PR1 (101650504): sphingosine 1-phosphate receptor 1 [K04288]
- EGF (101645300): pro-epidermal growth factor [K04357]
- EGFR (101652848): epidermal growth factor receptor [K04361; EC 2.7.10.1]
- GRB2 (101660259): growth factor receptor-bound protein 2 isoform X1 [K04364]
- BRAF (101657046): serine/threonine-protein kinase B-raf isoform X3 [K04365; EC 2.7.11.1]
- RAF1 (101656360): RAF proto-oncogene serine/threonine-protein kinase isoform X3 [K04366; EC 2.7.11.1]
- MAP2K1 (101650474): dual specificity mitogen-activated protein kinase kinase 1 [K04368; EC 2.7.12.2]
- MAP2K2 (101643986): dual specificity mitogen-activated protein kinase kinase 2 [K04369; EC 2.7.12.2]
- MAPK3 (101648971): mitogen-activated protein kinase 3 [K04371; EC 2.7.11.24]
- MAPK1 (101661786): mitogen-activated protein kinase 1 [K04371; EC 2.7.11.24]
- TGFBR2 (101660774): TGF-beta receptor type-2 [K04388; EC 2.7.11.30]
- GADD45A (101641486): growth arrest and DNA damage-inducible protein GADD45 alpha [K04402]
- GADD45B (101650390): growth arrest and DNA damage-inducible protein GADD45 beta [K04402]
- GADD45G (101660000): growth arrest and DNA damage-inducible protein GADD45 gamma [K04402]
- STK4 (101651219): serine/threonine-protein kinase 4 [K04411]
- MAPK8 (101645489): mitogen-activated protein kinase 8 isoform X1 [K04440; EC 2.7.11.24]
- MAPK9 (101653598): mitogen-activated protein kinase 9 isoform X1 [K04440; EC 2.7.11.24]
- MAPK10 (101654493): mitogen-activated protein kinase 10 isoform X1 [K04440; EC 2.7.11.24]
- MAPK11 (101653430): mitogen-activated protein kinase 11 [K04441; EC 2.7.11.24]
- MAPK12 (101653940): mitogen-activated protein kinase 12 isoform X1 [K04441; EC 2.7.11.24]
- MAPK14 (101656204): mitogen-activated protein kinase 14 isoform X1 [K04441; EC 2.7.11.24]
- MAPK13 (101657745): mitogen-activated protein kinase 13 [K04441; EC 2.7.11.24]
- AKT2 (101643102): RAC-beta serine/threonine-protein kinase [K04456; EC 2.7.11.1]
- AKT1 (101649881): RAC-alpha serine/threonine-protein kinase [K04456; EC 2.7.11.1]
- AKT3 (101655315): RAC-gamma serine/threonine-protein kinase isoform X1 [K04456; EC 2.7.11.1]
- CHUK (101649582): inhibitor of nuclear factor kappa-B kinase subunit alpha [K04467; EC 2.7.11.10]
- NLK (101659623): serine/threonine-protein kinase NLK [K04468; EC 2.7.11.24]
- CREBBP (101641939): CREB-binding protein [K04498; EC 2.3.1.48]
- EP300 (101647070): histone acetyltransferase p300 isoform X2 [K04498; EC 2.3.1.48]
- SMAD4 (101648760): mothers against decapentaplegic homolog 4 [K04501]
- CCND1 (101657154): G1/S-specific cyclin-D1 [K04503]
- INS (101641705): insulin [K04526]
- INSR (101657077): insulin receptor [K04527; EC 2.7.10.1]
- SOD2 (101657497): superoxide dismutase [Mn], mitochondrial [K04564; EC 1.15.1.1]
- GRM1 (101644342): metabotropic glutamate receptor 1 isoform X1 [K04603]
- TGFBR1 (101652427): TGF-beta receptor type-1 [K04674; EC 2.7.11.30]
- 101653356: cyclin-dependent kinase 4 inhibitor B [K04685]
- STAT3 (101656698): signal transducer and activator of transcription 3 isoform X2 [K04692]
- TNFSF10 (101655233): tumor necrosis factor ligand superfamily member 10 [K04721]
- ATM (101649302): serine-protein kinase ATM [K04728; EC 2.7.11.1]
- IL7R (101647050): interleukin-7 receptor subunit alpha [K05072]
- IGF1R (101643319): insulin-like growth factor 1 receptor [K05087; EC 2.7.10.1]
- IL6 (101644240): interleukin-6 [K05405]
- 123522712: interleukin 6 [K05405]
- IL10 (101650414): interleukin-10 [K05443]
- IGF1 (101644114): insulin-like growth factor I isoform X2 [K05459]
- CCNB1 (101654399): G2/mitotic-specific cyclin-B1 [K05868]
- 101659025: LOW QUALITY PROTEIN: G2/mitotic-specific cyclin-B1-like [K05868]
- PDPK1 (101661509): 3-phosphoinositide-dependent protein kinase 1 [K06276; EC 2.7.11.1]
- CDKN2D (101649259): cyclin-dependent kinase 4 inhibitor D [K06623]
- CDKN1B (101641071): cyclin-dependent kinase inhibitor 1B [K06624]
- CDKN1A (101660587): cyclin-dependent kinase inhibitor 1 [K06625]
- PLK1 (101657618): serine/threonine-protein kinase PLK1 [K06631; EC 2.7.11.21]
- MDM2 (101658440): E3 ubiquitin-protein ligase Mdm2 isoform X1 [K06643; EC 2.3.2.27]
- IRS2 (101640484): insulin receptor substrate 2 [K07187]
- SLC2A4 (101659665): solute carrier family 2, facilitated glucose transporter member 4 [K07191]
- PRKAA1 (101642508): 5'-AMP-activated protein kinase catalytic subunit alpha-1 isoform X2 [K07198; EC 2.7.11.31]
- PRKAA2 (101659697): 5'-AMP-activated protein kinase catalytic subunit alpha-2 [K07198; EC 2.7.11.31]
- PRKAB2 (101649263): 5'-AMP-activated protein kinase subunit beta-2 isoform X1 [K07199]
- PRKAB1 (101657327): 5'-AMP-activated protein kinase subunit beta-1 [K07199]
- PRKAG1 (101647774): 5'-AMP-activated protein kinase subunit gamma-1 [K07200]
- PRKAG2 (101649172): 5'-AMP-activated protein kinase subunit gamma-2 [K07200]
- PRKAG3 (101662226): 5'-AMP-activated protein kinase subunit gamma-3 [K07200]
- FOXO1 (101661221): forkhead box protein O1 [K07201]
- IKBKB (101657011): inhibitor of nuclear factor kappa-B kinase subunit beta [K07209; EC 2.7.11.10]
- STK11 (101642015): serine/threonine-protein kinase STK11 isoform X1 [K07298; EC 2.7.11.1]
- KRAS (101639926): GTPase KRas isoform X3 [K07827]
- 101649328: GTPase NRas-like [K07828]
- NRAS (101653520): GTPase NRas [K07828]
- ATG12 (101650353): ubiquitin-like protein ATG12 isoform X1 [K08336]
- GABARAPL1 (101640345): gamma-aminobutyric acid receptor-associated protein-like 1 [K08341]
- GABARAP (101646927): gamma-aminobutyric acid receptor-associated protein [K08341]
- 101653429: gamma-aminobutyric acid receptor-associated protein-like [K08341]
- GABARAPL2 (105978814): gamma-aminobutyric acid receptor-associated protein-like 2 [K08341]
- ARAF (101648298): serine/threonine-protein kinase A-Raf isoform X1 [K08845; EC 2.7.11.1]
- PLK2 (101642662): serine/threonine-protein kinase PLK2 [K08861; EC 2.7.11.21]
- PLK3 (101646755): serine/threonine-protein kinase PLK3 [K08862; EC 2.7.11.21]
- PLK4 (101644491): serine/threonine-protein kinase PLK4 [K08863; EC 2.7.11.21]
- 101639185: casein kinase I isoform X1 [K08960; EC 2.7.11.1]
- 115867901: LOW QUALITY PROTEIN: forkhead box protein G1 [K09385]
- FOXG1 (123521405): forkhead box protein G1 [K09385]
- FOXO3 (101659823): forkhead box protein O3 [K09408]
- CCNG2 (101643175): cyclin-G2 [K10146]
- CCND2 (101657079): G1/S-specific cyclin-D2 [K10151]
- FBXO25 (101648061): F-box protein 25/32 [K10305]
- FBXO32 (101656418): F-box protein 25/32 [K10305]
- RAG1 (101659128): V(D)J recombination-activating protein 1 [K10628; EC 2.3.2.27]
- RAG2 (101659442): recombination-activating protein 2 [K10988]
- SIRT1 (101655735): NAD-dependent protein deacetylase sirtuin-1 [K11411; EC 2.3.1.286]
- SETD7 (101659235): histone-lysine N-methyltransferase SETD7 [K11431; EC 2.1.1.364]
- PRMT1 (101652312): protein arginine N-methyltransferase 1 isoform X1 [K11434; EC 2.1.1.319]
- USP7 (101647943): ubiquitin carboxyl-terminal hydrolase 7 [K11838; EC 3.4.19.12]
- FOXO4 (101657904): forkhead box protein O4 isoform X2 [K12358]
- SGK1 (101654490): serine/threonine-protein kinase Sgk1 isoform X1 [K13302; EC 2.7.11.1]
- SGK2 (101653196): serine/threonine-protein kinase Sgk2 [K13303; EC 2.7.11.1]
- 101653188: serine/threonine-protein kinase Sgk3 isoform X1 [K13304; EC 2.7.11.1]
- TGFB1 (101650988): transforming growth factor beta-1 proprotein [K13375]
- TGFB2 (101639819): transforming growth factor beta-2 proprotein isoform X2 [K13376]
- TGFB3 (101642513): transforming growth factor beta-3 proprotein [K13377]
- HOMER1 (101641202): homer protein homolog 1 [K15010]
- HOMER2 (101644911): homer protein homolog 2 [K15010]
- HOMER3 (101647739): homer protein homolog 3 [K15010]
- BNIP3 (101662319): BCL2/adenovirus E1B 19 kDa protein-interacting protein 3 [K15464]
- BCL6 (101647673): B-cell lymphoma 6 protein isoform X1 [K15618]
- IRS1 (101650216): insulin receptor substrate 1 [K16172]
- RBL2 (101658150): retinoblastoma-like protein 2 [K16332]
- BCL2L11 (101663725): bcl-2-like protein 11 isoform X2 [K16341]
- IRS4 (101652949): insulin receptor substrate 4 [K17446]
- FOXO6 (101642151): forkhead box protein O6 [K17847]
- AGAP2 (101654692): Arf-GAP with GTPase, ANK repeat and PH domain-containing protein 2 [K17848]
- CCNB2 (101641440): G2/mitotic-specific cyclin-B2 [K21770]
- CCNB3 (101660606): G2/mitotic-specific cyclin-B3 [K21771]
- SMAD3 (105979476): mothers against decapentaplegic homolog 3 [K23605]
